Organism: Schistocephalus solidus. Proteins placed by automatic annotation (unreviewed entries).

Sub-pathway: creatine from L-arginine and glycine
Step 1 of 2: glycine amidinotransferase (EC 2.1.4.1). Genes: SSLN_LOCUS12631 (A0A183T833)
  L-arginine + glycine = guanidinoacetate + L-ornithine [RHEA:13201]

Pathway: creatine biosynthesis (amine and polyamine biosynthesis) in Schistocephalus solidus.
